Cell Envelope Biosynthesis in Thiorhodococcus drewsii AZ1
Subsystem of EMBL GEMs Thiorhodococcus drewsii AZ1, a genome-scale metabolic model of Thiorhodococcus drewsii AZ1. It holds 118 reactions and 47 genes.
The model file names no subsystems; reactions are grouped by the subsystem or pathway that their identifiers have in BiGG, VMH, KEGG or MetaCyc, so a group may be only a fragment of its pathway.

reaction | equation | compartment | EC | gene rule | PMID
3OAR40: 3-oxoacyl-[acyl-carrier-protein] reductase (n-C4:0) | Acetoacetyl-ACP + H+ + NADPH <=> (3R)-3-Hydroxyacyl-[acyl-carrier protein] + NADP+ | cytosol | 1.1.1.100 | WP_007038941.1 or WP_007039113.1 or WP_007042682.1 | -
3HAD40: 3-hydroxyacyl-[acyl-carrier-protein] dehydratase (n-C4:0) | (3R)-3-Hydroxyacyl-[acyl-carrier protein] => But-2-enoyl-[acyl-carrier protein] + H2O | cytosol | 4.2.1.58 | WP_007042028.1 or WP_007042242.1 | -
EAR40x: Enoyl-[acyl-carrier-protein] reductase (NADH) (n-C4:0) | But-2-enoyl-[acyl-carrier protein] + H+ + NADH => Butyryl-ACP (n-C4:0ACP) + NAD+ | cytosol | 2.3.1.- | WP_007039974.1 or WP_007043025.1 | -
3OAS60: 3-oxoacyl-[acyl-carrier-protein] synthase (n-C6:0) | Butyryl-ACP (n-C4:0ACP) + H+ + Malonyl-[acyl-carrier protein] => 3-Oxohexanoyl-[acyl-carrier protein] + Acyl carrier protein + CO2 | cytosol | 2.3.1.86 | WP_007039111.1 or WP_040844729.1 | -
3OAR60: 3-oxoacyl-[acyl-carrier-protein] reductase (n-C6:0) | 3-Oxohexanoyl-[acyl-carrier protein] + H+ + NADPH <=> (R)-3-Hydroxyhexanoyl-[acyl-carrier protein] + NADP+ | cytosol | 2.3.1.86 | WP_007038941.1 or WP_007039113.1 or WP_007042682.1 | -
3HAD60: 3-hydroxyacyl-[acyl-carrier-protein] dehydratase (n-C6:0) | (R)-3-Hydroxyhexanoyl-[acyl-carrier protein] => H2O + Trans-Hex-2-enoyl-[acyl-carrier protein] | cytosol | 4.2.1.59 | WP_007042028.1 or WP_007042242.1 | -
EAR60x: Enoyl-[acyl-carrier-protein] reductase (NADH) (n-C6:0) | H+ + NADH + Trans-Hex-2-enoyl-[acyl-carrier protein] => Hexanoyl-ACP (n-C6:0ACP) + NAD+ | cytosol | 2.3.1.- | WP_007039974.1 or WP_007043025.1 | -
3OAS80: 3-oxoacyl-[acyl-carrier-protein] synthase (n-C8:0) | H+ + Hexanoyl-ACP (n-C6:0ACP) + Malonyl-[acyl-carrier protein] => 3-Oxooctanoyl-[acyl-carrier protein] + Acyl carrier protein + CO2 | cytosol | 2.3.1.86 | WP_007039111.1 or WP_040844729.1 | -
3OAR80: 3-oxoacyl-[acyl-carrier-protein] reductase (n-C8:0) | 3-Oxooctanoyl-[acyl-carrier protein] + H+ + NADPH <=> (R)-3-Hydroxyoctanoyl-[acyl-carrier protein] + NADP+ | cytosol | 2.3.1.86 | WP_007038941.1 or WP_007039113.1 or WP_007042682.1 | -
3HAD80: 3-hydroxyacyl-[acyl-carrier-protein] dehydratase (n-C8:0) | (R)-3-Hydroxyoctanoyl-[acyl-carrier protein] => H2O + Trans-Oct-2-enoyl-[acyl-carrier protein] | cytosol | 4.2.1.59 | WP_007042028.1 or WP_007042242.1 | -
EAR80x: Enoyl-[acyl-carrier-protein] reductase (NADH) (n-C8:0) | H+ + NADH + Trans-Oct-2-enoyl-[acyl-carrier protein] => NAD+ + Octanoyl-ACP (n-C8:0ACP) | cytosol | 2.3.1.- | WP_007039974.1 or WP_007043025.1 | -
3OAS100: 3-oxoacyl-[acyl-carrier-protein] synthase (n-C10:0) | H+ + Malonyl-[acyl-carrier protein] + Octanoyl-ACP (n-C8:0ACP) => 3-Oxodecanoyl-[acyl-carrier protein] + Acyl carrier protein + CO2 | cytosol | 2.3.1.86 | WP_007039111.1 or WP_040844729.1 | -
3OAR100: 3-oxoacyl-[acyl-carrier-protein] reductase (n-C10:0) | 3-Oxodecanoyl-[acyl-carrier protein] + H+ + NADPH <=> (R)-3-Hydroxydecanoyl-[acyl-carrier protein] + NADP+ | cytosol | 2.3.1.86 | WP_007038941.1 or WP_007039113.1 or WP_007042682.1 | -
3HAD100: 3-hydroxyacyl-[acyl-carrier-protein] dehydratase (n-C10:0) | (R)-3-Hydroxydecanoyl-[acyl-carrier protein] => H2O + Trans-Dec-2-enoyl-[acyl-carrier protein] | cytosol | 4.2.1.59 | WP_007042028.1 or WP_007042242.1 | -
EAR100x: Enoyl-[acyl-carrier-protein] reductase (NADH) (n-C10:0) | H+ + NADH + Trans-Dec-2-enoyl-[acyl-carrier protein] => Decanoyl-ACP (n-C10:0ACP) + NAD+ | cytosol | 2.3.1.- | WP_007039974.1 or WP_007043025.1 | -
3OAS120: 3-oxoacyl-[acyl-carrier-protein] synthase (n-C12:0) | Decanoyl-ACP (n-C10:0ACP) + H+ + Malonyl-[acyl-carrier protein] => 3-Oxododecanoyl-[acyl-carrier protein] + Acyl carrier protein + CO2 | cytosol | 2.3.1.86 | WP_007039111.1 or WP_040844729.1 | -
3OAR120: 3-oxoacyl-[acyl-carrier-protein] reductase (n-C12:0) | 3-Oxododecanoyl-[acyl-carrier protein] + H+ + NADPH <=> (R)-3-Hydroxydodecanoyl-[acyl-carrier protein] + NADP+ | cytosol | 2.3.1.86 | WP_007038941.1 or WP_007039113.1 or WP_007042682.1 | -
3HAD120: 3-hydroxyacyl-[acyl-carrier-protein] dehydratase (n-C12:0) | (R)-3-Hydroxydodecanoyl-[acyl-carrier protein] => H2O + Trans-Dodec-2-enoyl-[acyl-carrier protein] | cytosol | 4.2.1.59 | WP_007042028.1 or WP_007042242.1 | -
EAR120x: Enoyl-[acyl-carrier-protein] reductase (NADH) (n-C12:0) | H+ + NADH + Trans-Dodec-2-enoyl-[acyl-carrier protein] => Dodecanoyl-ACP (n-C12:0ACP) + NAD+ | cytosol | 2.3.1.- | WP_007039974.1 or WP_007043025.1 | -
3OAS140: 3-oxoacyl-[acyl-carrier-protein] synthase (n-C14:0) | Dodecanoyl-ACP (n-C12:0ACP) + H+ + Malonyl-[acyl-carrier protein] => 3-Oxotetradecanoyl-[acyl-carrier protein] + Acyl carrier protein + CO2 | cytosol | 2.3.1.86 | WP_007039111.1 or WP_040844729.1 | -
3OAR140: 3-oxoacyl-[acyl-carrier-protein] reductase (n-C14:0) | 3-Oxotetradecanoyl-[acyl-carrier protein] + H+ + NADPH <=> (R)-3-Hydroxytetradecanoyl-[acyl-carrier protein] + NADP+ | cytosol | 2.3.1.86 | WP_007038941.1 or WP_007039113.1 or WP_007042682.1 | -
3HAD140: 3-hydroxyacyl-[acyl-carrier-protein] dehydratase (n-C14:0) | (R)-3-Hydroxytetradecanoyl-[acyl-carrier protein] => H2O + Trans-Tetradec-2-enoyl-[acyl-carrier protein] | cytosol | 4.2.1.59 | WP_007042028.1 or WP_007042242.1 | -
EAR140x: Enoyl-[acyl-carrier-protein] reductase (NADH) (n-C14:0) | H+ + NADH + Trans-Tetradec-2-enoyl-[acyl-carrier protein] => Myristoyl-ACP (n-C14:0ACP) + NAD+ | cytosol | 2.3.1.- | WP_007039974.1 or WP_007043025.1 | -
3OAS160: 3-oxoacyl-[acyl-carrier-protein] synthase (n-C16:0) | H+ + Malonyl-[acyl-carrier protein] + Myristoyl-ACP (n-C14:0ACP) => 3-Oxohexadecanoyl-[acyl-carrier protein] + Acyl carrier protein + CO2 | cytosol | 2.3.1.86 | WP_007039111.1 or WP_040844729.1 | -
3OAR160: 3-oxoacyl-[acyl-carrier-protein] reductase (n-C16:0) | 3-Oxohexadecanoyl-[acyl-carrier protein] + H+ + NADPH <=> R-3-hydroxypalmitoyl-[acyl-carrier protein] + NADP+ | cytosol | 2.3.1.86 | WP_007038941.1 or WP_007039113.1 or WP_007042682.1 | -
3HAD160: 3-hydroxyacyl-[acyl-carrier-protein] dehydratase (n-C16:0) | R-3-hydroxypalmitoyl-[acyl-carrier protein] => H2O + Trans-Hexadec-2-enoyl-[acyl-carrier protein] | cytosol | 4.2.1.59 | WP_007042028.1 or WP_007042242.1 | -
EAR160x: Enoyl-[acyl-carrier-protein] reductase (NADH) (n-C16:0) | H+ + NADH + Trans-Hexadec-2-enoyl-[acyl-carrier protein] => NAD+ + Palmitoyl-ACP (n-C16:0ACP) | cytosol | 1.3.1.9 | WP_007039974.1 or WP_007043025.1 | -
3OAS180: 3-oxoacyl-[acyl-carrier-protein] synthase (n-C18:0) | H+ + Malonyl-[acyl-carrier protein] + Palmitoyl-ACP (n-C16:0ACP) => 3-Oxooctadecanoyl-[acyl-carrier protein] + Acyl carrier protein + CO2 | cytosol | 2.3.1.41 | WP_007039111.1 or WP_040844729.1 | -
3OAR180: 3-oxoacyl-[acyl-carrier-protein] reductase (n-C18:0) | 3-Oxooctadecanoyl-[acyl-carrier protein] + H+ + NADPH <=> (R)-3-Hydroxyoctadecanoyl-[acyl-carrier protein] + NADP+ | cytosol | 1.1.1.100 | WP_007038941.1 or WP_007039113.1 or WP_007042682.1 | -
3HAD180: 3-hydroxyacyl-[acyl-carrier-protein] dehydratase (n-C18:0) | (R)-3-Hydroxyoctadecanoyl-[acyl-carrier protein] => H2O + Trans-octadec-2-enoyl-[acyl-carrier protein] | cytosol | 4.2.1.61 | WP_007042028.1 or WP_007042242.1 | -
EAR180x: Enoyl-[acyl-carrier-protein] reductase (NADH) (n-C18:0) | H+ + NADH + Trans-octadec-2-enoyl-[acyl-carrier protein] => NAD+ + Octadecanoyl-ACP (n-C18:0ACP) | cytosol | 1.3.1.9 | WP_007039974.1 or WP_007043025.1 | -
EAR180y: Enoyl-[acyl-carrier-protein] reductase (NADPH) (n-C18:0) | H+ + NADPH + Trans-octadec-2-enoyl-[acyl-carrier protein] => NADP+ + Octadecanoyl-ACP (n-C18:0ACP) | cytosol | 1.3.1.10 | WP_007039974.1 | -
AACPS1: Acyl-[acyl-carrier-protein] synthetase (n-C14:0) | Acyl carrier protein + ATP + Tetradecanoate (n-C14:0) => AMP + Myristoyl-ACP (n-C14:0ACP) + Diphosphate | cytosol | 6.2.1.20 | WP_007038868.1 or WP_007039407.1 | -
AACPS2: Acyl-[acyl-carrier-protein] synthetase  (n-C14:1) | Acyl carrier protein + ATP + Tetradecenoate (n-C14:1) => AMP + Diphosphate + Cis-tetradec-7-enoyl-[acyl-carrier protein] (n-C14:1) | cytosol | 6.2.1.20 | WP_007038868.1 or WP_007039407.1 | -
3OAS161: 3-oxoacyl-[acyl-carrier-protein] synthase (n-C16:1) | H+ + Malonyl-[acyl-carrier protein] + Cis-tetradec-7-enoyl-[acyl-carrier protein] (n-C14:1) => 3-oxo-cis-palm-9-eoyl-[acyl-carrier protein] + Acyl carrier protein + CO2 | cytosol | 2.3.1.41 | WP_040844729.1 | -
3OAR161: 3-oxoacyl-[acyl-carrier-protein] reductase (n-C16:1) | 3-oxo-cis-palm-9-eoyl-[acyl-carrier protein] + H+ + NADPH => (R)-3-hydroxy-cis-palm-9-eoyl-[acyl-carrier protein] + NADP+ | cytosol | 1.1.1.100 | WP_007038941.1 or WP_007039113.1 or WP_007042682.1 | -
3HAD161: 3-hydroxyacyl-[acyl-carrier-protein] dehydratase (n-C16:1) | (R)-3-hydroxy-cis-palm-9-eoyl-[acyl-carrier protein] => H2O + Trans-3-cis-9-palmitoleoyl-[acyl-carrier protein] | cytosol | 4.2.1.61 | WP_007042028.1 or WP_007042242.1 | -
EAR161x: Enoyl-[acyl-carrier-protein] reductase (NADH) (n-C16:1) | H+ + NADH + Trans-3-cis-9-palmitoleoyl-[acyl-carrier protein] => Cis-hexadec-9-enoyl-[acyl-carrier protein] (n-C16:1) + NAD+ | cytosol | 1.3.1.9 | WP_007039974.1 or WP_007043025.1 | -
3OAS181: 3-oxoacyl-[acyl-carrier-protein] synthase (n-C18:1) | H+ + Cis-hexadec-9-enoyl-[acyl-carrier protein] (n-C16:1) + Malonyl-[acyl-carrier protein] => 3-oxo-cis-vacc-11-enoyl-[acyl-carrier protein] + Acyl carrier protein + CO2 | cytosol | 2.3.1.179 | WP_007039111.1 or WP_040844729.1 | -
3OAR181: 3-oxoacyl-[acyl-carrier-protein] reductase (n-C18:1) | 3-oxo-cis-vacc-11-enoyl-[acyl-carrier protein] + H+ + NADPH => (R)-3-hydroxy-cis-vacc-11-enoyl-[acyl-carrier protein] + NADP+ | cytosol | 1.1.1.100 | WP_007038941.1 or WP_007039113.1 or WP_007042682.1 | -
3HAD181: 3-hydroxyacyl-[acyl-carrier-protein] dehydratase (n-C18:1) | (R)-3-hydroxy-cis-vacc-11-enoyl-[acyl-carrier protein] => H2O + Trans-3-cis-11-vacceoyl-[acyl-carrier protein] | cytosol | 4.2.1.61 | WP_007042028.1 or WP_007042242.1 | -
EAR181x: Enoyl-[acyl-carrier-protein] reductase (NADH) (n-C18:1) | H+ + NADH + Trans-3-cis-11-vacceoyl-[acyl-carrier protein] => NAD+ + Cis-octadec-11-enoyl-[acyl-carrier protein] (n-C18:1) | cytosol | 1.3.1.9 | WP_007039974.1 or WP_007043025.1 | -
EAR181y: Enoyl-[acyl-carrier-protein] reductase (NADPH) (n-C18:1) | H+ + NADPH + Trans-3-cis-11-vacceoyl-[acyl-carrier protein] => NADP+ + Cis-octadec-11-enoyl-[acyl-carrier protein] (n-C18:1) | cytosol | 1.3.1.10 | WP_007039974.1 | -
AACPS3: Acyl-[acyl-carrier-protein] synthetase  (n-C16:0) | Acyl carrier protein + ATP + Hexadecanoate (n-C16:0) => AMP + Palmitoyl-ACP (n-C16:0ACP) + Diphosphate | cytosol | 6.2.1.20 | WP_007038868.1 or WP_007039407.1 | -
AACPS4: Acyl-[acyl-carrier-protein] synthetase  (n-C16:1) | Acyl carrier protein + ATP + Hexadecenoate (n-C16:1) => AMP + Cis-hexadec-9-enoyl-[acyl-carrier protein] (n-C16:1) + Diphosphate | cytosol | - | WP_007038868.1 or WP_007039407.1 | -
AACPS5: Acyl-[acyl-carrier-protein] synthetase  (n-C18:1) | Acyl carrier protein + ATP + Octadecenoate (n-C18:1) => AMP + Cis-octadec-11-enoyl-[acyl-carrier protein] (n-C18:1) + Diphosphate | cytosol | - | WP_007038868.1 or WP_007039407.1 | -
AACPS6: Acyl-[acyl-carrier-protein] synthetase  (n-C18:0) | Acyl carrier protein + ATP + Octadecanoate (n-C18:0) => AMP + Octadecanoyl-ACP (n-C18:0ACP) + Diphosphate | cytosol | 6.2.1.20 | WP_007038868.1 or WP_007039407.1 | -
AACPS7: Acyl-[acyl-carrier-protein] synthetase  (n-C12:0) | Acyl carrier protein + ATP + Dodecanoate (n-C12:0) => AMP + Dodecanoyl-ACP (n-C12:0ACP) + Diphosphate | cytosol | 6.2.1. | WP_007038868.1 or WP_007039407.1 | -
AACPS8: Acyl-[acyl-carrier-protein] synthetase  (n-C10:0) | Acyl carrier protein + ATP + Decanoate (n-C10:0) => AMP + Decanoyl-ACP (n-C10:0ACP) + Diphosphate | cytosol | 6.2.1.20 | WP_007038868.1 or WP_007039407.1 | -
FA100ACPHi: Fatty-acyl-ACP hydrolase | Decanoyl-ACP (n-C10:0ACP) + H2O => Acyl carrier protein + Decanoate (n-C10:0) + H+ | cytosol | 3.1.2.21 | - | -
AACPS9: Acyl-[acyl-carrier-protein] synthetase  (n-C8:0) | Acyl carrier protein + ATP + Octanoate (n-C8:0) => AMP + Octanoyl-ACP (n-C8:0ACP) + Diphosphate | cytosol | 6.2.1. | WP_007038868.1 or WP_007039407.1 | -
FA80ACPHi: Fatty-acyl-ACP hydrolase | H2O + Octanoyl-ACP (n-C8:0ACP) => Acyl carrier protein + H+ + Octanoate (n-C8:0) | cytosol | 3.1.2.21 | - | -
EAR161y: Enoyl-[acyl-carrier-protein] reductase (NADPH) (n-C16:1) | H+ + NADPH + Trans-3-cis-9-palmitoleoyl-[acyl-carrier protein] => Cis-hexadec-9-enoyl-[acyl-carrier protein] (n-C16:1) + NADP+ | cytosol | 1.3.1.10 | WP_007039974.1 | -
EAR160y: Enoyl-[acyl-carrier-protein] reductase (NADPH) (n-C16:0) | H+ + NADPH + Trans-Hexadec-2-enoyl-[acyl-carrier protein] => NADP+ + Palmitoyl-ACP (n-C16:0ACP) | cytosol | 1.3.1.10 | WP_007039974.1 | -
EAR140y: Enoyl-[acyl-carrier-protein] reductase (NADPH) (n-C14:0) | H+ + NADPH + Trans-Tetradec-2-enoyl-[acyl-carrier protein] => Myristoyl-ACP (n-C14:0ACP) + NADP+ | cytosol | 2.3.1.86 | WP_007039974.1 | -
EAR120y: Enoyl-[acyl-carrier-protein] reductase (NADPH) (n-C12:0) | H+ + NADPH + Trans-Dodec-2-enoyl-[acyl-carrier protein] => Dodecanoyl-ACP (n-C12:0ACP) + NADP+ | cytosol | 2.3.1.86 | WP_007039974.1 | -
EAR100y: Enoyl-[acyl-carrier-protein] reductase (NADPH) (n-C10:0) | H+ + NADPH + Trans-Dec-2-enoyl-[acyl-carrier protein] => Decanoyl-ACP (n-C10:0ACP) + NADP+ | cytosol | 2.3.1.86 | WP_007039974.1 | -
T2DECAI: Trans-2-decenoyl-ACP isomerase | Trans-Dec-2-enoyl-[acyl-carrier protein] <=> Cis-dec-3-enoyl-[acyl-carrier protein] (n-C10:1) | cytosol | - | WP_007042028.1 | -
3OAS121: 3-oxoacyl-[acyl-carrier-protein] synthase (n-C12:1) | Cis-dec-3-enoyl-[acyl-carrier protein] (n-C10:1) + H+ + Malonyl-[acyl-carrier protein] => 3-oxo-cis-dodec-5-enoyl-[acyl-carrier protein] + Acyl carrier protein + CO2 | cytosol | 2.3.1.41 | WP_040844729.1 | -
3OAR121: 3-oxoacyl-[acyl-carrier-protein] reductase (n-C12:1) | 3-oxo-cis-dodec-5-enoyl-[acyl-carrier protein] + H+ + NADPH => (R)-3-hydroxy-cis-dodec-5-enoyl-[acyl-carrier protein] + NADP+ | cytosol | 1.1.1.100 | WP_007038941.1 or WP_007039113.1 or WP_007042682.1 | -
3HAD121: 3-hydroxyacyl-[acyl-carrier-protein] dehydratase (n-C12:1) | (R)-3-hydroxy-cis-dodec-5-enoyl-[acyl-carrier protein] => H2O + Trans-3-cis-5-dodecenoyl-[acyl-carrier protein] | cytosol | 4.2.1.61 | WP_007042028.1 or WP_007042242.1 | -
EAR121x: Enoyl-[acyl-carrier-protein] reductase (NADH) (n-C12:1) | H+ + NADH + Trans-3-cis-5-dodecenoyl-[acyl-carrier protein] => Cis-dodec-5-enoyl-[acyl-carrier protein] (n-C12:1) + NAD+ | cytosol | 1.3.1.9 | WP_007039974.1 or WP_007043025.1 | -
3OAS141: 3-oxoacyl-[acyl-carrier-protein] synthase (n-C14:1) | Cis-dodec-5-enoyl-[acyl-carrier protein] (n-C12:1) + H+ + Malonyl-[acyl-carrier protein] => 3-oxo-cis-myristol-7-eoyl-[acyl-carrier protein] + Acyl carrier protein + CO2 | cytosol | 2.3.1.41 | WP_040844729.1 | -
3OAR141: 3-oxoacyl-[acyl-carrier-protein] reductase (n-C14:1) | 3-oxo-cis-myristol-7-eoyl-[acyl-carrier protein] + H+ + NADPH => (R)-3-hydroxy-cis-myristol-7-eoyl-[acyl-carrier protein] + NADP+ | cytosol | 1.1.1.100 | WP_007038941.1 or WP_007039113.1 or WP_007042682.1 | -
3HAD141: 3-hydroxyacyl-[acyl-carrier-protein] dehydratase (n-C14:1) | (R)-3-hydroxy-cis-myristol-7-eoyl-[acyl-carrier protein] => H2O + Trans-3-cis-7-myristoleoyl-[acyl-carrier protein] | cytosol | 4.2.1.61 | WP_007042028.1 or WP_007042242.1 | -
EAR141x: Enoyl-[acyl-carrier-protein] reductase (NADH) (n-C14:1) | H+ + NADH + Trans-3-cis-7-myristoleoyl-[acyl-carrier protein] => NAD+ + Cis-tetradec-7-enoyl-[acyl-carrier protein] (n-C14:1) | cytosol | 1.3.1.9 | WP_007039974.1 or WP_007043025.1 | -
EAR141y: Enoyl-[acyl-carrier-protein] reductase (NADPH) (n-C14:1) | H+ + NADPH + Trans-3-cis-7-myristoleoyl-[acyl-carrier protein] => NADP+ + Cis-tetradec-7-enoyl-[acyl-carrier protein] (n-C14:1) | cytosol | 1.3.1.10 | WP_007039974.1 | -
EAR121y: Enoyl-[acyl-carrier-protein] reductase (NADPH) (n-C12:1) | H+ + NADPH + Trans-3-cis-5-dodecenoyl-[acyl-carrier protein] => Cis-dodec-5-enoyl-[acyl-carrier protein] (n-C12:1) + NADP+ | cytosol | 1.3.1.10 | WP_007039974.1 | -
EAR80y: Enoyl-[acyl-carrier-protein] reductase (NADPH) (n-C8:0) | H+ + NADPH + Trans-Oct-2-enoyl-[acyl-carrier protein] => NADP+ + Octanoyl-ACP (n-C8:0ACP) | cytosol | 2.3.1.86 | WP_007039974.1 | -
EAR60y: Enoyl-[acyl-carrier-protein] reductase (NADPH) (n-C6:0) | H+ + NADPH + Trans-Hex-2-enoyl-[acyl-carrier protein] => Hexanoyl-ACP (n-C6:0ACP) + NADP+ | cytosol | 2.3.1.86 | WP_007039974.1 | -
EAR40y: Enoyl-[acyl-carrier-protein] reductase (NADPH) (n-C4:0) | But-2-enoyl-[acyl-carrier protein] + H+ + NADPH => Butyryl-ACP (n-C4:0ACP) + NADP+ | cytosol | 2.3.1.86 | WP_007039974.1 | -
ALAALAr: D-alanine-D-alanine ligase (reversible) | 2 D-Alanine + ATP <=> ADP + D-Alanyl-D-alanine + H+ + Phosphate | cytosol | 6.3.2.4 | WP_007040347.1 | -
UGMDDS: UDP-N-acetylmuramoyl-L-alanyl-D-glutamyl-meso-2,6-diaminopimeloyl-D-alanyl-D-alanine synthetase | D-Alanyl-D-alanine + ATP + UDP-N-acetylmuramoyl-L-alanyl-D-gamma-glutamyl-meso-2,6-diaminopimelate => ADP + H+ + Phosphate + UDP-N-acetylmuramoyl-L-alanyl-D-glutamyl-meso-2,6-diaminopimeloyl-D-alanyl-D-alanine | cytosol | 6.3.2.10 | WP_007040354.1 | -
PAPPT3: Phospho-N-acetylmuramoyl-pentapeptide-transferase (meso-2,6-diaminopimelate) | Undecaprenyl phosphate + UDP-N-acetylmuramoyl-L-alanyl-D-glutamyl-meso-2,6-diaminopimeloyl-D-alanyl-D-alanine => Undecaprenyl-diphospho-N-acetylmuramoyl-L-alanyl-D-glutamyl-meso-2,6-diaminopimeloyl-D-alanyl-D-alanine + UMP | cytosol | 2.7.8.13 | WP_007040353.1 | -
UAGPT3: UDP-N-acetylglucosamine-N-acetylmuramyl-(pentapeptide)pyrophosphoryl-undecaprenol N-acetylglucosamine transferase | UDP-N-acetyl-D-glucosamine + Undecaprenyl-diphospho-N-acetylmuramoyl-L-alanyl-D-glutamyl-meso-2,6-diaminopimeloyl-D-alanyl-D-alanine => H+ + Undecaprenyl-diphospho-N-acetylmuramoyl-(N-acetylglucosamine)-L-ala-D-glu-meso-2,6-diaminopimeloyl-D-ala-D-ala + UDP | cytosol | 2.4.1.227 | WP_007040350.1 | -
ETHAAL: Ethanolamine ammonia-lyase | Ethanolamine => Acetaldehyde + Ammonium | cytosol | 4.3.1.7 | WP_007039318.1 and WP_007039319.1 | -
FACOAL120t2pp: Fatty-acid-CoA ligase (dodecanoate transport via vectoral Co-A coupling) | ATP [cytosol] + CoA [cytosol] + Dodecanoate (n-C12:0) [periplasm] + H+ [periplasm] => AMP [cytosol] + Dodecanoyl-CoA (n-C12:0CoA) [cytosol] + H+ [cytosol] + Diphosphate [cytosol] | several | - | WP_007041999.1 | -
FACOAL140t2pp: Fatty-acid-CoA ligase (tetradecanoate transport via vectoral Co-A coupling) | ATP [cytosol] + CoA [cytosol] + H+ [periplasm] + Tetradecanoate (n-C14:0) [periplasm] => AMP [cytosol] + H+ [cytosol] + Diphosphate [cytosol] + Tetradecanoyl-CoA (n-C14:0CoA) [cytosol] | several | - | WP_007041999.1 | -
FACOAE140: Fatty-acid-CoA thioesterase (tetradecanoate) | H2O + Tetradecanoyl-CoA (n-C14:0CoA) => CoA + H+ + Tetradecanoate (n-C14:0) | cytosol | 3.1.2.2 | WP_007040290.1 | -
FACOAL141t2pp: Fatty-acid-CoA ligase (tetradecenoate transport via vectoral Co-A coupling) | ATP [cytosol] + CoA [cytosol] + H+ [periplasm] + Tetradecenoate (n-C14:1) [periplasm] => AMP [cytosol] + H+ [cytosol] + Diphosphate [cytosol] + Tetradecenoyl-CoA (n-C14:1CoA) [cytosol] | several | - | WP_007041999.1 | -
FACOAL160t2pp: Fatty-acid-CoA ligase (hexadecanoate transport via vectoral Co-A coupling) | ATP [cytosol] + CoA [cytosol] + H+ [periplasm] + Hexadecanoate (n-C16:0) [periplasm] => AMP [cytosol] + H+ [cytosol] + Palmitoyl-CoA (n-C16:0CoA) [cytosol] + Diphosphate [cytosol] | several | - | WP_007041999.1 | -
FACOAE160: Fatty-acid-CoA thioesterase (hexadecanoate) | H2O + Palmitoyl-CoA (n-C16:0CoA) => CoA + H+ + Hexadecanoate (n-C16:0) | cytosol | 3.1.2.22 | WP_007040290.1 | -
FACOAL161t2pp: Fatty-acid-CoA ligase (hexadecenoate transport via vectoral Co-A coupling) | ATP [cytosol] + CoA [cytosol] + H+ [periplasm] + Hexadecenoate (n-C16:1) [periplasm] => AMP [cytosol] + H+ [cytosol] + Hexadecenoyl-CoA (n-C16:1CoA) [cytosol] + Diphosphate [cytosol] | several | - | WP_007041999.1 | -
FACOAE161: Fatty-acid-CoA thioesterase (hexadecenoate) | H2O + Hexadecenoyl-CoA (n-C16:1CoA) => CoA + H+ + Hexadecenoate (n-C16:1) | cytosol | - | WP_007040290.1 | -
FACOAL180t2pp: Fatty-acid-CoA ligase (octadecanoate transport via vectoral Co-A coupling) | ATP [cytosol] + CoA [cytosol] + H+ [periplasm] + Octadecanoate (n-C18:0) [periplasm] => AMP [cytosol] + H+ [cytosol] + Diphosphate [cytosol] + Stearoyl-CoA (n-C18:0CoA) [cytosol] | several | - | WP_007041999.1 | -
FACOAE180: Fatty-acid-CoA thioesterase (octadecanoate) | H2O + Stearoyl-CoA (n-C18:0CoA) => CoA + H+ + Octadecanoate (n-C18:0) | cytosol | 3.1.2.2 | - | -
FACOAL181t2pp: Fatty-acid-CoA ligase (octadecenoate transport via vectoral Co-A coupling) | ATP [cytosol] + CoA [cytosol] + H+ [periplasm] + Octadecenoate (n-C18:1) [periplasm] => AMP [cytosol] + H+ [cytosol] + Octadecenoyl-CoA (n-C18:1CoA) [cytosol] + Diphosphate [cytosol] | several | - | WP_007041999.1 | -
FACOAL60t2pp: Fatty-acid-CoA ligase (hexanoate transport via vectoral Co-A coupling) | ATP [cytosol] + CoA [cytosol] + H+ [periplasm] + Hexanoate (n-C6:0) [periplasm] => AMP [cytosol] + H+ [cytosol] + Hexanoyl-CoA (n-C6:0CoA) [cytosol] + Diphosphate [cytosol] | several | - | WP_007041999.1 | -
G1PACT: Glucosamine-1-phosphate N-acetyltransferase | Acetyl-CoA + D-Glucosamine 1-phosphate => N-Acetyl-D-glucosamine 1-phosphate + CoA + H+ | cytosol | 2.3.1.157 | WP_007042918.1 or WP_040845656.1 | -
UAGDP: UDP-N-acetylglucosamine diphosphorylase | N-Acetyl-D-glucosamine 1-phosphate + H+ + UTP => Diphosphate + UDP-N-acetyl-D-glucosamine | cytosol | 2.7.7.23 | WP_007042918.1 or WP_040845656.1 | -
UAGCVT: UDP-N-acetylglucosamine 1-carboxyvinyltransferase | Phosphoenolpyruvate + UDP-N-acetyl-D-glucosamine => Phosphate + UDP-N-acetyl-3-O-(1-carboxyvinyl)-D-glucosamine | cytosol | 2.5.1.7 | WP_007041061.1 | -
UAPGR: UDP-N-acetylenolpyruvoylglucosamine reductase | H+ + NADPH + UDP-N-acetyl-3-O-(1-carboxyvinyl)-D-glucosamine => NADP+ + UDP-N-acetylmuramate | cytosol | 1.3.1.98 | WP_007040348.1 | -
UAMAS: UDP-N-acetylmuramoyl-L-alanine synthetase | L-Alanine + ATP + UDP-N-acetylmuramate => ADP + H+ + Phosphate + UDP-N-acetylmuramoyl-L-alanine | cytosol | 6.3.2.8 | WP_040844274.1 | -
UAMAGS: UDP-N-acetylmuramoyl-L-alanyl-D-glutamate synthetase | ATP + D-Glutamate + UDP-N-acetylmuramoyl-L-alanine => ADP + H+ + Phosphate + UDP-N-acetylmuramoyl-L-alanyl-D-glutamate | cytosol | 6.3.2.9 | WP_007040352.1 | -
UAAGDS: UDP-N-acetylmuramoyl-L-alanyl-D-glutamyl-meso-2,6-diaminopimelate synthetase | Meso-2,6-Diaminoheptanedioate + ATP + UDP-N-acetylmuramoyl-L-alanyl-D-glutamate => ADP + H+ + Phosphate + UDP-N-acetylmuramoyl-L-alanyl-D-gamma-glutamyl-meso-2,6-diaminopimelate | cytosol | 6.3.2.13 | WP_007039457.1 or WP_007040355.1 | -
G1PCTYT: Alpha-D-glucose cytidylyltransferase | CTP + D-Glucose 1-phosphate + H+ <=> Diphosphate + CDP-glucose | cytosol | 2.7.7.33 | - | -
CDPGLC46DH: CDP glucose 4 6 dehydratase | CDP-glucose => H2O + CDP-4-dehydro-6-deoxy-D-glucose | cytosol | 4.2.1.45 | - | -
CDP4D6DGLCRx: CDP 4 dehydro 6 deoxyglucose reductase | H+ + NADH + CDP-4-dehydro-6-deoxy-D-glucose => H2O + NAD+ + CDP-4-dehydro-3-6-dideoxy-D-glucose | cytosol | - | - | -
CDPABEQS: CDP abequose synthase | H+ + NADH + CDP-4-dehydro-3-6-dideoxy-D-glucose => NAD+ + CDP-abequose | cytosol | - | - | -
UDCPAT: Abequosyl transferase | CDP-abequose + Undecaprenyl diphosphate galactose-rhamnose-mannose => CDP + H+ + Undecaprenyl diphosphate galactose-rhamnose-mannose-abequose | cytosol | - | - | -
OACT: O-antigen Acetyl-Transferase | Acetyl-CoA + Undecaprenyl diphosphate galactose-rhamnose-mannose-abequose => CoA + Undecaprenyl diphosphate galactose-rhamnose-mannose-abequose-acetyl | cytosol | - | - | -
G1PTT: Glucose-1-phosphate thymidylyltransferase | DTTP + D-Glucose 1-phosphate + H+ => DTDPglucose + Diphosphate | cytosol | 2.7.7.24 | WP_007039505.1 | -
TDPGDH: DTDPglucose 4,6-dehydratase | DTDPglucose => DTDP-4-dehydro-6-deoxy-D-glucose + H2O | cytosol | 4.2.1.46 | WP_007039222.1 or WP_007039506.1 or WP_007042885.1 or WP_040845680.1 | -
TDPDRE: DTDP-4-dehydrorhamnose 3,5-epimerase | DTDP-4-dehydro-6-deoxy-D-glucose => DTDP-4-dehydro-6-deoxy-L-mannose | cytosol | 5.1.3.13 | WP_007039504.1 | -
TDPDRR: DTDP-4-dehydrorhamnose reductase | DTDP-4-dehydro-6-deoxy-L-mannose + H+ + NADPH => DTDP-L-rhamnose + NADP+ | cytosol | 1.1.1.133 | WP_007039503.1 | -
UDCPRT: Rhamnosyl transferase | DTDP-L-rhamnose + Undecaprenyl diphosphate galactose => DTDP + H+ + Undecaprenyl diphosphate galactose-rhamnose | cytosol | - | - | -
UDCPMT: Mannosyl transferase | GDP-D-mannose + Undecaprenyl diphosphate galactose-rhamnose => GDP + H+ + Undecaprenyl diphosphate galactose-rhamnose-mannose | cytosol | - | - | -
GALUi: UTP-glucose-1-phosphate uridylyltransferase (irreversible) | D-Glucose 1-phosphate + H+ + UTP => Diphosphate + UDPglucose | cytosol | 2.7.7.9 | WP_007042793.1 | -
UDPGD: UDPglucose 6-dehydrogenase | H2O + 2 NAD+ + UDPglucose => 3 H+ + 2 NADH + UDP-D-glucuronate | cytosol | 1.1.1.22 | WP_083827454.1 | -
GF6PTA: Glutamine-fructose-6-phosphate transaminase | D-Fructose 6-phosphate + L-Glutamine => D-Glucosamine 6-phosphate + L-Glutamate | cytosol | 2.6.1.16 | WP_007042883.1 | -
PGAMT: Phosphoglucosamine mutase | D-Glucosamine 1-phosphate <=> D-Glucosamine 6-phosphate | cytosol | 5.4.2.10 | WP_007039011.1 | -
GLUR: Glutamate racemase | D-Glutamate <=> L-Glutamate | cytosol | 5.1.1.3 | WP_007039449.1 | -
MI1PP: Myo-inositol 1-phosphatase | H2O + 1D-myo-Inositol 1-phosphate => Myo-Inositol + Phosphate | cytosol | 3.1.3.25 | WP_040844800.1 | -
UDCPDP: Undecaprenyl-diphosphatase | H2O + Undecaprenyl diphosphate => H+ + Phosphate + Undecaprenyl phosphate | cytosol | - | WP_007040371.1 or WP_007041741.1 or WP_007043091.1 | -
UDCPGT: Undecaprenol-phosphate galactosephosphotransferase | 2 H+ + Undecaprenyl phosphate + UDPgalactose => UMP + Undecaprenyl diphosphate galactose | cytosol | - | - | -
UPLA4NT: Undecaprenyl phosphate 4-amino-4-deoxy L-arabinose synthase | Undecaprenyl phosphate + Uridine 5''-diphospho-{beta}-4-deoxy-4-amino-L-arabinose => Undecaprenyl phosphate-4-amino-4-deoxy-L-arabinose + UDP | cytosol | - | WP_007041739.1 or WP_007042014.1 | -
GDPMNP: GDP-mannose phyrophosphatase | GDP-D-mannose + H2O => GMP + 2 H+ + D-Mannose 1-phosphate | cytosol | 3.6.1.21 | - | -
MAN1PT2: Mannose-1-phosphate guanylyltransferase (GDP) | GDP + H+ + D-Mannose 1-phosphate => GDP-D-mannose + Phosphate | cytosol | 2.7.7.22 | WP_007042797.1 or WP_040843881.1 | -